Pyridoxine 5'-phosphate biosynthesis in Citrobacter koseri ATCC BAA-895

Class: Cofactor biosynthesis. Proteins placed by automatic annotation (unreviewed entries).

Sub-pathway: pyridoxine 5'-phosphate from D-erythrose 4-phosphate
Step 5 of 5: pyridoxine 5'-phosphate synthase (EC 2.6.99.2). Genes: pdxJ (CKO_00218, A8AD20)
  3-amino-2-oxopropyl phosphate + 1-deoxy-D-xylulose 5-phosphate = pyridoxine 5'-phosphate + phosphate + 2 H2O + H(+) [RHEA:15265]
